Glutathione metabolism - Stenotrophomonas aracearum
KEGG pathway sarc00480
Organism: Stenotrophomonas aracearum (Prokaryotes > Bacteria > other Gammaproteobacteria > Stenotrophomonas)
Genes are placed on KEGG's reference pathway by orthology. The organism may not use every step.
Only part of this genome's gene assignments is listed here.
Class: Metabolism > Metabolism of other amino acids

Reactions
gamma-L-Glutamyl-L-cysteine => Glutathione. ATP + gamma-L-Glutamyl-L-cysteine + Glycine <=> ADP + Orthophosphate + Glutathione (R00497, EC 6.3.2.3). Catalysed by glutathione synthase: gshB (PDM28_14480).
NADPH + Glutathione disulfide => NADP+ + Glutathione. 2 Glutathione + NADP+ <=> Glutathione disulfide + NADPH + H+ (R00115, EC 1.8.1.7). Catalysed by glutathione reductase (NADPH): gorA (PDM28_13370).
Glutathione => Cys-Gly + L-Glutamate. Glutathione + H2O <=> Cys-Gly + L-Glutamate (R00494, EC 3.4.19.13). Catalysed by gamma-glutamyltranspeptidase / glutathione hydrolase: ggt (PDM28_07610), ggt (PDM28_15565).
Glutathione + L-Amino acid => (5-L-Glutamyl)-L-amino acid + Cys-Gly. Glutathione + L-Amino acid <=> Cys-Gly + (5-L-Glutamyl)-L-amino acid (R01262, EC 2.3.2.2). Catalysed by gamma-glutamyltranspeptidase / glutathione hydrolase: ggt.
R-S-Glutathione => R-S-Cysteinylglycine + L-Glutamate. R-S-Glutathione + H2O <=> R-S-Cysteinylglycine + L-Glutamate (R03916, EC 2.3.2.2). Catalysed by gamma-glutamyltranspeptidase / glutathione hydrolase: ggt.
NADP+ => NADPH. 6-Phospho-D-gluconate + NADP+ <=> D-Ribulose 5-phosphate + CO2 + NADPH + H+ (R01528, EC 1.1.1.44). Catalysed by 6-phosphogluconate dehydrogenase: gnd (PDM28_16125).
NADP+ => NADPH. beta-D-Glucose 6-phosphate + NADP+ <=> D-Glucono-1,5-lactone 6-phosphate + NADPH + H+ (R02736, EC 1.1.1.363, 1.1.1.49). Catalysed by glucose-6-phosphate 1-dehydrogenase: zwf (PDM28_07505).
Putrescine => Spermidine. S-Adenosylmethioninamine + Putrescine <=> 5'-Methylthioadenosine + Spermidine (R01920, EC 2.5.1.16). Catalysed by spermidine synthase: speE (PDM28_17755).
Cadaverine => Aminopropylcadaverine. S-Adenosylmethioninamine + Cadaverine <=> 5'-Methylthioadenosine + Aminopropylcadaverine (R08359, EC 2.5.1.16). Catalysed by spermidine synthase: speE.
